Organism: Lotus japonicus
Source: MapMan bin assignment (PLAZA 5.0)

Decarboxylase (2):
Lj6g0009012, Lj6g0005534

MapMan bin: Lipid metabolism > glycerolipid biosynthesis > phosphatidylethanolamine > extramitochondrial phosphatidylserine decarboxylation pathway
Identifier: 5.2.4.2
Parent bin: Lipid metabolism > glycerolipid biosynthesis > phosphatidylethanolamine
Child terms with annotated genes: Lipid metabolism > glycerolipid biosynthesis > phosphatidylethanolamine > extramitochondrial phosphatidylserine decarboxylation pathway > phosphatidylserine decarboxylase (2)
